External stimuli response > virus
Carica papaya, MapMan bin assignment (PLAZA 5.0)

Identifier: 26.11
Parent bin: External stimuli response
Child terms with annotated genes: External stimuli response > virus > virus movement (6); External stimuli response > virus > tobamovirus multiplication (7); External stimuli response > virus > virus infection (2)

External stimuli response > virus > virus movement (6):
Cpa.g.sc116.66, Cpa.g.sc87.21, Cpa.g.sc145.10, Cpa.g.sc717.1, Cpa.g.c27573.1, Cpa.g.sc44.2

External stimuli response > virus > tobamovirus multiplication (7):
Cpa.g.sc116.62 Cpa.g.sc198.34 Cpa.g.sc6.427 Cpa.g.sc106.43 Cpa.g.sc2.60 Cpa.g.sc42.45 Cpa.g.sc6.13

External stimuli response > virus > virus infection (2):
Cpa.g.sc53.166, Cpa.g.sc64.81
